A KEGG organism pathway
Organism: Rousettus aegyptiacus (Egyptian rousette) (Eukaryotes > Animals > Mammals > Chiroptera)
Derived from the reference map by orthology, which does not show that the pathway is active here.

Interactions and regulation (reference wiring, genes placed by orthology):
- Key: -> activation, -| inhibition, => induced expression, =| repressed expression, --- binding, -+- dissociation, ..> indirect effect, -/- lost interaction, ... state change.
- HGS --- TSG101
- PPIA/107506360 [PPIA] --- TNPO3
- TNPO3 --- CPSF6/CPSF7
- CPSF6/CPSF7 --- TNPO3
- TNPO3 --- PPIA/107506360 [PPIA]
- RAN/107502514 [RAN]/118605242 [RAN] --- XPO1
- AFF4 --- CDK9; CCNT1/CCNT2; ELL/ELL3/ELL2; MLLT1/MLLT3
- CDK9 phosphorylates NELFA group (NELFA, NELFB, NELFCD, NELFE) and SUPT4H1/SUPT5H

Genes:
- FURIN (107514136): furin [K01349; EC 3.4.21.75]
- CDK9 (107520241): cyclin-dependent kinase 9 [K02211; EC 2.7.11.22, 2.7.11.23]
- 107506360: peptidyl-prolyl cis-trans isomerase A-like [K03767; EC 5.2.1.8]
- PPIA (107512396): peptidyl-prolyl cis-trans isomerase A [K03767; EC 5.2.1.8]
- CCR5 (107509099): C-C chemokine receptor type 5 [K04180]
- CXCR4 (107511206): C-X-C chemokine receptor type 4 [K04189]
- 107505594: LOW QUALITY PROTEIN: histone acetyltransferase p300-like [K04498; EC 2.3.1.48]
- 107508087: LOW QUALITY PROTEIN: histone acetyltransferase p300-like [K04498; EC 2.3.1.48]
- EP300 (107519708): histone acetyltransferase p300 [K04498; EC 2.3.1.48]
- CREBBP (107521673): CREB-binding protein [K04498; EC 2.3.1.48]
- KAT2B (107497818): histone acetyltransferase KAT2B [K06062; EC 2.3.1.48]
- KAT2A (107513816): histone acetyltransferase KAT2A isoform X1 [K06062; EC 2.3.1.48]
- BST2 (107517255): bone marrow stromal antigen 2 [K06731]
- 107502514: LOW QUALITY PROTEIN: GTP-binding nuclear protein Ran-like [K07936]
- RAN (107511541): GTP-binding nuclear protein Ran [K07936]
- 118605242: LOW QUALITY PROTEIN: GTP-binding nuclear protein Ran-like [K07936]
- PIN1 (107515141): peptidyl-prolyl cis-trans isomerase NIMA-interacting 1 [K09578; EC 5.2.1.8]
- MAP1B (107498723): microtubule-associated protein 1 [K10429]
- MAP1A (107510946): microtubule-associated protein 1 [K10429]
- MAP1S (107517262): microtubule-associated protein 1 [K10429]
- 107501120: tripartite motif-containing protein 34-like [K10648; EC 2.3.2.27]
- 107513410: tripartite motif-containing protein 5-like isoform X1 [K10648; EC 2.3.2.27]
- SMARCB1 (107501243): SWI/SNF-related matrix-associated actin-dependent regulator of chromatin subfamily B member 1 isoform X1 [K11648]
- RANBP2 (107519863): E3 SUMO-protein ligase RanBP2 isoform X1 [K12172; EC 2.3.2.-]
- HGS (107520268): hepatocyte growth factor-regulated tyrosine kinase substrate [K12182]
- TSG101 (107504805): tumor susceptibility gene 101 protein [K12183]
- CHMP4A (107498026): LOW QUALITY PROTEIN: charged multivesicular body protein 4a [K12194]
- CHMP4B (107519496): charged multivesicular body protein 4b [K12194]
- CHMP6 (107510094): charged multivesicular body protein 6 isoform X1 [K12195]
- VPS4B (107503919): vacuolar protein sorting-associated protein 4B [K12196]
- VPS4A (107520709): vacuolar protein sorting-associated protein 4A isoform X1 [K12196]
- PDCD6IP (107517728): programmed cell death 6-interacting protein isoform X1 [K12200]
- XPO1 (107502432): exportin-1 isoform X1 [K14290]
- NUP153 (107516274): LOW QUALITY PROTEIN: nuclear pore complex protein Nup153 [K14296]
- CPSF6 (107504404): cleavage and polyadenylation specificity factor subunit 6 isoform X1 [K14398]
- CPSF7 (107504754): cleavage and polyadenylation specificity factor subunit 7 isoform X1 [K14398]
- MX2 (107507191): interferon-induced GTP-binding protein Mx [K14754]
- MX1 (107507192): interferon-induced GTP-binding protein Mx [K14754]
- SUPT4H1 (107499169): transcription elongation factor SPT4 [K15171]
- SUPT5H (107521801): transcription elongation factor SPT5 isoform X1 [K15172]
- NELFA (107517986): negative elongation factor A isoform X1 [K15179]
- NELFB (107503121): negative elongation factor B isoform X1 [K15180]
- NELFCD (107500085): negative elongation factor C/D isoform X1 [K15181]
- NELFE (107498445): negative elongation factor E [K15182]
- ELL (107503702): RNA polymerase II elongation factor ELL [K15183]
- ELL3 (107510960): RNA polymerase II elongation factor ELL3 isoform X1 [K15183]
- ELL2 (107518278): RNA polymerase II elongation factor ELL2 [K15183]
- AFF4 (107497032): AF4/FMR2 family member 4 isoform X1 [K15185]
- MLLT1 (107511069): protein ENL isoform X1 [K15187]
- MLLT3 (107518593): LOW QUALITY PROTEIN: protein AF-9 [K15187]
- CCNT1 (107514221): cyclin-T1 [K15188]
- CCNT2 (107520335): cyclin-T2 isoform X1 [K15188]
- TNPO3 (107512800): transportin-3 isoform X1 [K15436]
- BICD1 (107503285): protein bicaudal D homolog 1 isoform X2 [K18739]
- BICD2 (107519005): protein bicaudal D homolog 2 isoform X1 [K18739]
- 107502069: DNA dC->dU-editing enzyme APOBEC-3A [K18750; EC 3.5.4.-]
- 107519218: DNA dC->dU-editing enzyme APOBEC-3G [K18750; EC 3.5.4.-]
- 118613791: DNA dC->dU-editing enzyme APOBEC-3F-like isoform X1 [K18750; EC 3.5.4.-]
- 118613792: DNA dC->dU-editing enzyme APOBEC-3C-like isoform X1 [K18750; EC 3.5.4.-]
- SAMHD1 (107512602): deoxynucleoside triphosphate triphosphohydrolase SAMHD1 [K22544; EC 3.1.5.-]
- PSIP1 (107517031): PC4 and SFRS1-interacting protein isoform X1 [K25057]
- SERINC5 (107497241): serine incorporator 5 [K25655]
- SERINC3 (107514571): serine incorporator 3 [K25661]
- FEZ1 (107498948): fasciculation and elongation protein zeta-1 [K25663]
- MDFIC (107507082): MyoD family inhibitor domain-containing protein [K27688]

The pathway described above: Viral life cycle - HIV-1 - Rousettus aegyptiacus (Egyptian rousette)
KEGG pathway ray03250
Class: Genetic Information Processing > Information processing in viruses
